Fe-Mo cofactor biosynthesis in Metallosphaera sedula DSM 5348

Class: Cofactor biosynthesis. Proteins placed by automatic annotation (unreviewed entries).

Other members. Genes: Msed_0515 (A4YE38)
